Organism: Shewanella fodinae. Proteins placed by automatic annotation (unreviewed entries).

Sub-pathway: dUMP from dCTP (dUTP route)
Step 1 of 2: dCTP deaminase (EC 3.5.4.13). Genes: dcd (EDC91_11450, A0A4R2FDP3)
  dCTP + H2O + H(+) = dUTP + NH4(+) [RHEA:22680]
Step 2 of 2: dUTP diphosphatase (EC 3.6.1.23). Genes: dut (EDC91_1315, A0A4R2F335)
  dUTP + H2O = dUMP + diphosphate + H(+) [RHEA:10248]

Pathway: dUMP biosynthesis (pyrimidine metabolism) in Shewanella fodinae.
